Protein biosynthesis > ribosome biogenesis > large ribosomal subunit (LSU) > LSU proteome > component RPL6
Zoysia japonica ssp. nagirizaki, MapMan bin assignment (PLAZA 5.0)

Identifier: 17.1.2.1.4
Parent bin: Protein biosynthesis > ribosome biogenesis > large ribosomal subunit (LSU) > LSU proteome

Genes assigned to this bin (4):
Zjn_sc00056.1.g00230.1.am.mkhc, Zjn_sc00037.1.g02850.1.sm.mkhc, Zjn_sc00006.1.g00820.1.sm.mkhc, Zjn_sc00017.1.g01890.1.sm.mkhc
